Mitophagy - animal - Geospiza fortis (medium ground-finch)
KEGG pathway gfr04137
Organism: Geospiza fortis (medium ground-finch) (Eukaryotes > Animals > Birds > Passeriformes)
Genes are placed on KEGG's reference pathway by orthology. The organism may not use every step.
Class: Cellular Processes > Transport and catabolism

## Interactions and regulation (reference wiring, genes placed by orthology)
  Key: -> activation, -| inhibition, => induced expression, =| repressed expression, --- binding, -+- dissociation, ..> indirect effect, -/- lost interaction, ... state change.
  AMFR -> the complex of RPS27A/UBC + MFN1 group (MFN1, MFN2, RHOT1, RHOT2, TOMM70) (ubiquitination)
  SMURF2/SMURF1 -> the complex of RPS27A/UBC + MFN1 group (ubiquitination)
  TRAF2 -> the complex of RPS27A/UBC + MFN1 group (ubiquitination)
  MARCHF5 -> the complex of RPS27A/UBC + MFN1 group (ubiquitination)
  AMBRA1 -> PINK1
  PINK1 -> BCL2L1 (phosphorylation)
  BCL2L1 -| PGAM5
  PGAM5 -| FUNDC1 (dephosphorylation)
  FUNDC1 --- GABARAPL1 group (GABARAPL1, GABARAPL2, MAP1LC3B, MAP1LC3C, MAP1LC3A)
  the complex of PINK1 + TOMM70 + TOMM20 -> SIAH1; ARIH1; BECN1
  the complex of PINK1 + TOMM70 + TOMM20 -> PRKN (phosphorylation)
  ARIH1 -> the complex of RPS27A/UBC + MFN1 group (ubiquitination)
  SIAH1 -> the complex of RPS27A/UBC + MFN1 group (ubiquitination)
  PRKN -> the complex of RPS27A/UBC + MFN1 group (ubiquitination)
  PRKN -| MFN2
  MFN2 --- OPA1
  MUL1/102040089 [MUL1] -> the complex of RPS27A/UBC + MFN1 group (ubiquitination)
  TBK1 -> SQSTM1; OPTN (phosphorylation)
  SQSTM1 --- GABARAPL1 group
  OPTN --- GABARAPL1 group
  USP8 -> PRKN
  USP15 -| MFN1 group
  MFN1 group --- TAX1BP1; SQSTM1; OPTN; NBR1
  TAX1BP1 --- GABARAPL1 group
  NBR1 --- GABARAPL1 group
  USP30 -| MFN1 group
  CSNK2A2/CSNK2A1 -| FUNDC1 (phosphorylation)
  SRC -| FUNDC1 (phosphorylation)
  ULK1 -> FUNDC1; BNIP3/106632024 [BNIP3]; BNIP3L (phosphorylation)
  BNIP3L --- GABARAPL1 group
  BNIP3/106632024 [BNIP3] --- GABARAPL1 group
  EIF2AK3 phosphorylates EIF2S1
  EIF2S1 -> ATF4
  ATF4 => PRKN
  HRAS group (HRAS, KRAS, NRAS, MRAS, RRAS2) -> HIF1A (indirect effect)
  HIF1A => BNIP3/106632024 [BNIP3]; BNIP3L
  MAPK8/MAPK9/MAPK10 -> JUN (phosphorylation)
  E2F1 => BNIP3/106632024 [BNIP3]
  BCL2L13 --- GABARAPL1 group
  MUL1/102040089 [MUL1] --- GABARAPL1 group
  SAMM50 --- GABARAPL1 group
  PHB2 --- GABARAPL1 group
  NLRX1 --- GABARAPL1 group
  MTX1/MTX3/MTX2 --- GABARAPL1 group
  FOXO3 -> CITED2
  CITED2 =| BNIP3L
  RABGEF1 -> RAB5A/RAB5C
  the complex of MON1A/102036169 [MON1] + CCZ1 -> RAB7A/RAB7B
  PRKN -> MITF; TFEB (indirect effect)
  TBC1D15 -> RAB7A/RAB7B

## Genes
  AMBRA1 (102033425): autophagy and beclin 1 regulator 1 [K17985]
  PINK1 (102038690): PTEN induced putative kinase 1 [K05688; EC 2.7.11.1]
  TOMM20 (102041170): translocase of outer mitochondrial membrane 20 [K17770]
  TOMM70 (102031562): translocase of outer mitochondrial membrane 70 [K17768]
  PRKN (102043879): parkin RBR E3 ubiquitin protein ligase [K04556; EC 2.3.2.31]
  MARCHF5 (102044502): membrane associated ring-CH-type finger 5 [K10660; EC 2.3.2.27]
  TRAF2 (102033115): TNF receptor associated factor 2 [K03173; EC 2.3.2.27]
  SMURF2 (102038460): SMAD specific E3 ubiquitin protein ligase 2 [K04678; EC 2.3.2.26]
  SMURF1 (102043782): SMAD specific E3 ubiquitin protein ligase 1 [K04678; EC 2.3.2.26]
  AMFR (102042966): autocrine motility factor receptor [K10636; EC 2.3.2.36]
  MUL1 (102038519): mitochondrial E3 ubiquitin protein ligase 1 [K15688; EC 2.3.2.27]
  102040089: mitochondrial ubiquitin ligase activator of nfkb 1-A-like [K15688; EC 2.3.2.27]
  SIAH1 (102040458): siah E3 ubiquitin protein ligase 1 [K04506; EC 2.3.2.27]
  ARIH1 (102035350): ariadne RBR E3 ubiquitin protein ligase 1 [K11968; EC 2.3.2.31]
  MFN1 (102036291): mitofusin 1 [K21356; EC 3.6.5.-]
  MFN2 (102032568): mitofusin 2 [K06030; EC 3.6.5.-]
  RHOT1 (102036377): ras homolog family member T1 [K07870; EC 3.6.5.-]
  RHOT2 (102031674): ras homolog family member T2 [K07871; EC 3.6.5.-]
  RPS27A (102033208): ribosomal protein S27a [K02977]
  UBC (102040388): ubiquitin C [K08770]
  TAX1BP1 (102044799): Tax1 binding protein 1 [K21347]
  SQSTM1 (102039289): sequestosome 1 [K14381]
  OPTN (102042916): optineurin [K19946]
  NBR1 (102034371): NBR1, autophagy cargo receptor [K17987]
  TBK1 (102044344): TANK binding kinase 1 [K05410; EC 2.7.11.10]
  GABARAPL1 (102039558): GABA type A receptor associated protein like 1 [K08341]
  GABARAPL2 (102043479): GABA type A receptor associated protein like 2 [K08341]
  MAP1LC3B (102034522): microtubule associated protein 1 light chain 3 beta [K10435]
  MAP1LC3C (102037259): microtubule associated protein 1 light chain 3 gamma [K10435]
  MAP1LC3A (102044371): microtubule-associated proteins 1A/1B light chain 3A [K10435]
  BECN1 (102041661): beclin 1 [K08334]
  USP8 (102035381): ubiquitin specific peptidase 8 [K11839; EC 3.4.19.12]
  USP15 (102039582): ubiquitin specific peptidase 15 [K21343; EC 3.4.19.12]
  USP30 (102044743): ubiquitin specific peptidase 30 [K11851; EC 3.4.19.12]
  BCL2L1 (102036419): BCL2 like 1 [K04570]
  PGAM5 (102039072): PGAM family member 5, mitochondrial serine/threonine protein phosphatase [K15637; EC 3.1.3.16]
  CSNK2A2 (102034730): casein kinase 2 alpha 2 [K03097; EC 2.7.11.1]
  CSNK2A1 (102036085): casein kinase 2 alpha 1 [K03097; EC 2.7.11.1]
  SRC (102044186): SRC proto-oncogene, non-receptor tyrosine kinase [K05704; EC 2.7.10.2]
  ULK1 (102038562): unc-51 like autophagy activating kinase 1 [K21357; EC 2.7.11.1]
  FUNDC1 (102034310): FUN14 domain containing 1 [K17986]
  BNIP3 (102036777): BCL2 interacting protein 3 [K15464]
  106632024: BCL2/adenovirus E1B 19 kDa protein-interacting protein 3-like [K15464]
  BNIP3L (102043919): BCL2 interacting protein 3 like [K15465]
  BCL2L13 (102032395): BCL2 like 13 [K15485]
  SAMM50 (102044479): SAMM50 sorting and assembly machinery component [K07277]
  PHB2 (102041047): prohibitin 2 [K17081]
  NLRX1 (102036270): NLR family member X1 [K12653]
  MTX1 (102041590): metaxin 1 [K17776]
  MTX3 (102043915): metaxin 3 [K17776]
  MTX2 (102044212): metaxin 2 [K17776]
  EIF2AK3 (102039323): eukaryotic translation initiation factor 2 alpha kinase 3 [K08860; EC 2.7.11.1]
  EIF2S1 (102041037): eukaryotic translation initiation factor 2 subunit alpha [K03237]
  ATF4 (102036875): activating transcription factor 4 [K04374]
  MAPK8 (102036009): mitogen-activated protein kinase 8 [K04440; EC 2.7.11.24]
  MAPK9 (102043222): mitogen-activated protein kinase 9 [K04440; EC 2.7.11.24]
  MAPK10 (102043776): mitogen-activated protein kinase 10 [K04440; EC 2.7.11.24]
  JUN (102039078): Jun proto-oncogene, AP-1 transcription factor subunit [K04448]
  HRAS (102044012): HRas proto-oncogene, GTPase [K02833]
  KRAS (102035876): KRAS proto-oncogene, GTPase [K07827]
  NRAS (102039955): neuroblastoma RAS viral oncogene homolog [K07828]
  MRAS (102033145): muscle RAS oncogene homolog [K07831]
  RRAS2 (102033064): related RAS viral (r-ras) oncogene homolog 2 [K07830]
  E2F1 (102032688): E2F transcription factor 1 [K17454]
  HIF1A (102040649): hypoxia inducible factor 1 alpha subunit [K08268]
  FOXO3 (102034329): forkhead box O3 [K09408]
  CITED2 (102035675): Cbp/p300 interacting transactivator with Glu/Asp rich carboxy-terminal domain 2 [K21361]
  MITF (102040546): melanogenesis associated transcription factor [K09455]
  TFEB (102037684): transcription factor EB [K15590]
  RABGEF1 (102039611): RAB guanine nucleotide exchange factor 1 [K20131]
  RAB5A (102042464): RAB5A, member RAS oncogene family [K07887]
  RAB5C (102036958): RAB5C, member RAS oncogene family [K07889]
  102036169: uncharacterized LOC102036169 [K20195]
  MON1A (102044349): MON1 homolog A, secretory trafficking associated [K20195]
  CCZ1 (102034275): CCZ1 homolog, vacuolar protein trafficking and biogenesis associated [K27045]
  RAB7A (102039352): RAB7A, member RAS oncogene family [K07897; EC 3.6.5.2]
  RAB7B (102038592): RAB7B, member RAS oncogene family [K07898]
  TBC1D15 (102036179): TBC1 domain family member 15 [K20168]
  ATG9A (102037807): autophagy related 9A [K17907]
  OPA1 (102033488): OPA1, mitochondrial dynamin like GTPase [K17079; EC 3.6.5.5]
  102032750: transitional endoplasmic reticulum ATPase [K13525]
  VCP (102036274): valosin containing protein [K13525]
